# Protein translocation > endoplasmic reticulum > co-translational insertion system > accessory component Sec63

Organism: Musa acuminata
Source: MapMan bin assignment (PLAZA 5.0)

Genes assigned to this bin (1):
- Ma01_g17280

Identifier: 23.3.1.5
Parent bin: Protein translocation > endoplasmic reticulum > co-translational insertion system
